A KEGG organism pathway
Organism: Pseudoglutamicibacter albus (Prokaryotes > Bacteria > Actinomycetota > Pseudoglutamicibacter)
The steps and any description are KEGG's general ones. This genome's genes are matched to them by orthology.
Only part of this genome's gene assignments is listed here.

[Reactions]
* Aminoimidazole ribotide => 4-Amino-2-methyl-5-(phosphooxymethyl)pyrimidine. Aminoimidazole ribotide + S-Adenosyl-L-methionine <=> 4-Amino-2-methyl-5-(phosphooxymethyl)pyrimidine + 5'-Deoxyadenosine + L-Methionine + Formate + CO (R03472, EC 4.1.99.17). Catalysed by phosphomethylpyrimidine synthase: thiC (CJ193_006070).
* Thiamin monophosphate => Thiamin diphosphate. ATP + Thiamin monophosphate <=> ADP + Thiamin diphosphate (R00617, EC 2.7.4.16). Catalysed by thiamine-monophosphate kinase: thiL (CJ193_009445).
* Thiamin monophosphate => Thiamine. Thiamin monophosphate + H2O <=> Thiamine + Orthophosphate (R02135, EC 3.1.3.100). Catalysed by ribosome biogenesis GTPase / thiamine phosphate phosphatase: rsgA (CJ193_009010).
* Thiamin diphosphate => Thiamin monophosphate. Thiamin diphosphate + H2O <=> Thiamin monophosphate + Orthophosphate (R00615, EC 3.6.1.-). Catalysed by ribosome biogenesis GTPase / thiamine phosphate phosphatase: rsgA.
* D-Glyceraldehyde 3-phosphate + Pyruvate => 1-Deoxy-D-xylulose 5-phosphate. Pyruvate + D-Glyceraldehyde 3-phosphate <=> 1-Deoxy-D-xylulose 5-phosphate + CO2 (R05636, EC 2.2.1.7). Catalysed by 1-deoxy-D-xylulose-5-phosphate synthase: dxs (CJ193_008860).

Name of this pathway: Thiamine metabolism - Pseudoglutamicibacter albus
KEGG pathway palu00730
Class: Metabolism > Metabolism of cofactors and vitamins
